N(7)-methylguanine-tRNA biosynthesis in Candidatus Nanosynbacter featherlites

Class: tRNA modification. Proteins placed by automatic annotation (unreviewed entries).

Member: tRNA (guanine(46)-N(7))-methyltransferase (EC 2.1.1.33). Genes: trmB (FBF37_03485, A0A4V1GDP4)
  guanosine(46) in tRNA + S-adenosyl-L-methionine = N(7)-methylguanosine(46) in tRNA + S-adenosyl-L-homocysteine [RHEA:42708]
